EMBL GEMs Conexibacter woesei DSM 14684: Glyoxylate Metabolism
Organism: Conexibacter woesei DSM 14684
3 reactions and 4 genes.
The model file names no subsystems; reactions are grouped by the subsystem or pathway that their identifiers have in BiGG, VMH, KEGG or MetaCyc, so a group may be only a fragment of its pathway.

reaction | equation | compartment | EC | gene rule | PMID
Glycerate kinase | ATP + (R)-Glycerate -> 3-Phospho-D-glycerate + ADP + H+ | cytosol | 2.7.1.31 | WP_012937020.1 or WP_041730946.1 | -
Glycolate dehydrogenase (NAD) | Glyoxylate + H+ + NADH -> Glycolate + NAD+ | cytosol | 1.1.1.79 | WP_012934766.1 or WP_012936665.1 | -
Glycolate dehydrogenase (NADP) | Glyoxylate + H+ + NADPH -> Glycolate + NADP+ | cytosol | 1.1.1.79 | WP_012936665.1 | -